Pantothenate and CoA biosynthesis - Rhodobiaceae bacterium SMS8
KEGG pathway rbs00770
Organism: Rhodobiaceae bacterium SMS8 (Prokaryotes > Bacteria > Alphaproteobacteria > unclassified Rhodobiaceae)
Derived from the reference map by orthology, which does not show that the pathway is active here.
Only part of this genome's gene assignments is listed here.
Class: Metabolism > Metabolism of cofactors and vitamins

Coenzyme A biosynthesis, pantothenate => CoA (module M00120, complete in this genome)
(1) Pantothenate => D-4'-Phosphopantothenate. ATP + Pantothenate <=> ADP + D-4'-Phosphopantothenate (R03018, EC 2.7.1.33). Catalysed by type I pantothenate kinase: coaA (RHODOSMS8_03142).
(2) D-4'-Phosphopantothenate => (R)-4'-Phosphopantothenoyl-L-cysteine. CTP + D-4'-Phosphopantothenate + L-Cysteine <=> CMP + Diphosphate + (R)-4'-Phosphopantothenoyl-L-cysteine (R04231, EC 6.3.2.5). Catalysed by phosphopantothenoylcysteine decarboxylase / phosphopantothenate---cysteine ligase: coaBC (RHODOSMS8_03239).
(3) (R)-4'-Phosphopantothenoyl-L-cysteine => Pantetheine 4'-phosphate. (R)-4'-Phosphopantothenoyl-L-cysteine <=> Pantetheine 4'-phosphate + CO2 (R03269, EC 4.1.1.36). Catalysed by phosphopantothenoylcysteine decarboxylase / phosphopantothenate---cysteine ligase: coaBC.
(4) Pantetheine 4'-phosphate <=> Dephospho-CoA. ATP + Pantetheine 4'-phosphate <=> Diphosphate + Dephospho-CoA (R03035, EC 2.7.7.3). Catalysed by pantetheine-phosphate adenylyltransferase: coaD (RHODOSMS8_01068).
(5) Dephospho-CoA => CoA. ATP + Dephospho-CoA <=> ADP + CoA (R00130, EC 2.7.1.24). Catalysed by dephospho-CoA kinase: coaE (RHODOSMS8_03119).

Pantothenate biosynthesis, valine/L-aspartate => pantothenate (module M00119, partly present)
(1) L-Valine <=> 3-Methyl-2-oxobutanoic acid. L-Valine + 2-Oxoglutarate <=> 3-Methyl-2-oxobutanoic acid + L-Glutamate (R01214, EC 2.6.1.42). Catalysed by branched-chain amino acid aminotransferase: ilvE (RHODOSMS8_02033), dat (RHODOSMS8_02707).
(2) 3-Methyl-2-oxobutanoic acid => 2-Dehydropantoate. 5,10-Methylenetetrahydrofolate + 3-Methyl-2-oxobutanoic acid + H2O <=> Tetrahydrofolate + 2-Dehydropantoate (R01226, EC 2.1.2.11). Catalysed by 3-methyl-2-oxobutanoate hydroxymethyltransferase: panB (RHODOSMS8_00664).
(3) 2-Dehydropantoate <=> (R)-Pantoate. Reaction R02472.
(4) New starting compound: L-Aspartate => beta-Alanine. L-Aspartate <=> beta-Alanine + CO2 (R00489, EC 4.1.1.11). Catalysed by aspartate 1-decarboxylase: panD (RHODOSMS8_01940).
(5) (R)-Pantoate + beta-Alanine => Pantothenate. ATP + (R)-Pantoate + beta-Alanine <=> AMP + Diphosphate + Pantothenate (R02473, EC 6.3.2.1). Catalysed by pantoate--beta-alanine ligase: panC (RHODOSMS8_01368).

Further reactions
* 3-Aminopropanal => beta-Alanine. 3-Aminopropanal + NAD+ + H2O <=> beta-Alanine + NADH + H+ (R00904, EC 1.2.1.3). Catalysed by aldehyde dehydrogenase (NAD+): ald (RHODOSMS8_02392).
* Pantetheine 4'-phosphate <=> Dephospho-CoA. Dephospho-CoA + H2O <=> Pantetheine 4'-phosphate + AMP (R03036, EC 3.6.1.9). Catalysed by nucleoside triphosphate diphosphatase: mazG (RHODOSMS8_00950).
* CoA + Apo-[acyl-carrier protein] => Acyl-carrier protein + Adenosine 3',5'-bisphosphate. CoA + Apo-[acyl-carrier protein] <=> Adenosine 3',5'-bisphosphate + Acyl-carrier protein (R01625, EC 2.7.8.7). Catalysed by holo-[acyl-carrier protein] synthase: acpS (RHODOSMS8_01270).
* Pyruvate => (S)-2-Acetolactate. (S)-2-Acetolactate + CO2 <=> 2 Pyruvate (R00226, EC 2.2.1.6). Catalysed by acetolactate synthase I/III small subunit: ilvH (RHODOSMS8_01844).
* (S)-2-Acetolactate => (R)-2,3-Dihydroxy-3-methylbutanoate. (R)-2,3-Dihydroxy-3-methylbutanoate + NADP+ <=> (S)-2-Acetolactate + NADPH + H+ (R04439, EC 1.1.1.86). Catalysed by ketol-acid reductoisomerase: ilvC (RHODOSMS8_01843).
* (R)-2,3-Dihydroxy-3-methylbutanoate => 3-Methyl-2-oxobutanoic acid. (R)-2,3-Dihydroxy-3-methylbutanoate <=> 3-Methyl-2-oxobutanoic acid + H2O (R04441, EC 4.2.1.9). Catalysed by dihydroxy-acid dehydratase: ilvD (RHODOSMS8_01842).
* Pantetheine => Pantetheine 4'-phosphate. ATP + Pantetheine <=> ADP + Pantetheine 4'-phosphate (R02971, EC 2.7.1.33). Catalysed by type I pantothenate kinase: coaA.
* N-((R)-Pantothenoyl)-L-cysteine => (R)-4'-Phosphopantothenoyl-L-cysteine. ATP + N-((R)-Pantothenoyl)-L-cysteine <=> ADP + (R)-4'-Phosphopantothenoyl-L-cysteine (R04391, EC 2.7.1.33). Catalysed by type I pantothenate kinase: coaA.

Modules complete in this genome
* Valine/isoleucine biosynthesis, pyruvate => valine / 2-oxobutanoate => isoleucine (M00019)
* Coenzyme A biosynthesis, pantothenate => CoA (M00120)
